Pathway: Quorum sensing - Bartonella taylorii
KEGG pathway btay02024
Organism: Bartonella taylorii (Prokaryotes > Bacteria > Alphaproteobacteria > Bartonella)
Derived from the reference map by orthology, which does not show that the pathway is active here.
Class: Cellular Processes > Cellular community - prokaryotes

Quorum sensing (QS) is a regulatory system that allows bacteria to share information about cell density and adjust gene expression accordingly. All QS bacteria produce and release chemical signal molecules called autoinducers (AIs) that increase in concentration as a function of cell density. The most commonly studied AIs belong to one of the following three categories: acylated homoserine lactones, also referred to as AI-1, used by Gram-negative bacteria; peptide signals, used by Gram-positive bacteria; and AI-2, used by both Gram-negative and Gram-positive bacteria. QS can be divided into at least 4 steps: production of AIs by the bacterial cell; release of AIs, either actively or passively, into the surrounding environment; recognition of AIs by specific receptors; and leading to changes in gene regulation once they exceed a threshold concentration. The processes controlled by QS include virulence, competence, conjugation, antibiotic production, motility, sporulation, and biofilm formation.

Genes
hfq (LAJ60_01710): RNA chaperone Hfq [K03666]
LAJ60_00850: 3-deoxy-7-phosphoheptulonate synthase class II [K01626; EC 2.5.1.54]
LAJ60_01415: ABC transporter substrate-binding protein [K01999]
LAJ60_01420: branched-chain amino acid ABC transporter permease [K01997]
LAJ60_01425: branched-chain amino acid ABC transporter permease [K01998]
LAJ60_01430: ABC transporter ATP-binding protein [K01995]
LAJ60_01435: ABC transporter ATP-binding protein [K01996]
LAJ60_03500: transcriptional repressor [K09823]
ribD (LAJ60_01675): bifunctional diaminohydroxyphosphoribosylaminopyrimidine deaminase/5-amino-6-(5-phosphoribosylamino)uracil reductase RibD [K11752; EC 3.5.4.26, 1.1.1.193]
LAJ60_00995: ABC transporter substrate-binding protein [K02035]
LAJ60_01000: ABC transporter substrate-binding protein [K02035]
LAJ60_04320: ABC transporter substrate-binding protein [K02035]
LAJ60_04325: ABC transporter substrate-binding protein [K02035]
LAJ60_01005: ABC transporter permease [K02033]
LAJ60_01010: ABC transporter permease [K02034]
LAJ60_01015: ABC transporter ATP-binding protein [K02031]
LAJ60_01020: ABC transporter ATP-binding protein [K02032]
yidC (LAJ60_04405): membrane protein insertase YidC [K03217]
secD (LAJ60_02400): protein translocase subunit SecD [K12257]
secE (LAJ60_00645): preprotein translocase subunit SecE [K03073]
secG (LAJ60_00460): preprotein translocase subunit SecG [K03075]
secY (LAJ60_02170): preprotein translocase subunit SecY [K03076]
yajC (LAJ60_00435): preprotein translocase subunit YajC [K03210]
secA (LAJ60_07180): preprotein translocase subunit SecA [K03070; EC 7.4.2.8]
ftsY (LAJ60_06175): signal recognition particle-docking protein FtsY [K03110]
secB (LAJ60_06685): protein-export chaperone SecB [K03071]
ffh (LAJ60_05895): signal recognition particle protein [K03106; EC 3.6.5.4]
